Carbohydrate-active enzymes of one genome, by CAZy family (locus or protein name [GenBank protein]).
Glycoside Hydrolases (GH) in 38 proteins; GlycosylTransferases (GT) in 40 proteins; Carbohydrate Esterases (CE) in 2 proteins; Carbohydrate-Binding Modules (CBM) in 6 proteins

GH1 (1): AXF14_11000 [AMD88005.1]
GH2 (2): AXF14_07885 [AMD87519.1]; AXF14_12465 [AMD88243.1]
GH3 (4): AXF14_09230 [AMD88535.1]; AXF14_01020 [AMD86440.1]; AXF14_06400 [AMD88471.1]; AXF14_07555 [AMD88498.1]
GH4 (1): AXF14_09395 [AMD87761.1]
GH13 (10): AXF14_00820 [AMD86411.1]; AXF14_00825 [AMD88331.1]; AXF14_08500 [AMD87618.1]; AXF14_04915 [AMD87054.1]; AXF14_00950 [AMD86429.1]; AXF14_01000 [AMD86436.1]; AXF14_04875 [AMD87047.1]; AXF14_09700 [AMD88545.1]; AXF14_08485 [AMD87615.1]; AXF14_10070 [AMD88553.1]
GH15 (1): AXF14_03240 [AMD86793.1]
GH29 (1): AXF14_07895 [AMD87521.1]
GH31 (1): AXF14_00985 [AMD86433.1]
GH32 (2): AXF14_02690 [AMD86707.1]; AXF14_07835 (fragment) [AMD87510.1]
GH32+CBM38 (1): AXF14_03375 [AMD86816.1]
GH36 (2): AXF14_12700 [AMD88275.1]; AXF14_00895 [AMD88334.1]
GH68 (1): AXF14_07845 [AMD87512.1]
GH77 (1): AXF14_08300 [AMD87584.1]
GH78 (1): AXF14_01645 [AMD86543.1]
GH112 (1): AXF14_12285 (fragment) [AMD88216.1]
GH170 (1): AXF14_05055 (fragment) [AMD87075.1]
GH171 (1): AXF14_11780 [AMD88130.1]
GHnc (2): AXF14_09590 [AMD87790.1]; AXF14_01635 [AMD86541.1]
GT1 (1): AXF14_12290 [AMD88217.1]
GT2 (14): AXF14_01565 [AMD86528.1]; AXF14_04145 (fragment) [AMD88414.1]; AXF14_01585 [AMD86531.1]; AXF14_01740 [AMD88360.1]; AXF14_03675 [AMD86860.1]; AXF14_01560 [AMD86527.1]; AXF14_02910 [AMD86742.1]; AXF14_01730 [AMD86557.1]; AXF14_02905 [AMD86741.1]; AXF14_01615 [AMD86537.1]; AXF14_02900 [AMD86740.1]; AXF14_01630 [AMD86540.1]; AXF14_10715 [AMD87961.1]; AXF14_04330 [AMD86965.1]
GT4 (14): AXF14_04110 [AMD86926.1]; AXF14_02945 [AMD86749.1]; AXF14_06245 [AMD87259.1]; AXF14_12300 [AMD88219.1]; AXF14_11660 [AMD88111.1]; AXF14_02950 [AMD86750.1]; AXF14_01710 [AMD88359.1]; AXF14_09555 [AMD87784.1]; AXF14_12295 [AMD88218.1]; AXF14_10130 [AMD87870.1]; AXF14_01680 [AMD86550.1]; AXF14_01690 [AMD86551.1]; AXF14_12565 [AMD88258.1]; AXF14_01575 [AMD88357.1]
GT4+GT4 (1): AXF14_01620 [AMD86538.1]
GT28 (1): AXF14_09040 [AMD87701.1]
GT35 (1): AXF14_00835 [AMD86412.1]
GT39 (1): AXF14_03055 [AMD86769.1]
GT51 (1): AXF14_05475 [AMD87140.1]
GT87 (1): AXF14_05890 [AMD88459.1]
GT119 (2): AXF14_09035 [AMD88532.1]; AXF14_04615 [AMD88424.1]
GTnc (3): AXF14_01610 [AMD86536.1]; AXF14_01675 [AMD86549.1]; AXF14_01515 [AMD86519.1]
CE4 (1): AXF14_11290 (fragment) [AMD88588.1]
CE9 (1): AXF14_07745 [AMD87494.1]
CBM48+GH13 (4): AXF14_00830 [AMD88332.1]; AXF14_03995 [AMD88412.1]; AXF14_04000 [AMD86910.1]; AXF14_00810 [AMD88330.1]
CBM50 (1): AXF14_01420 [AMD86501.1]

Name of this entry: Actinomyces radicidentis CCUG 36733.